Glycine, serine, alanine, and threonine metabolism in Acetobacter okinawensis JCM 25146
Subsystem of EMBL GEMs Acetobacter okinawensis JCM 25146, a genome-scale metabolic model of Acetobacter okinawensis JCM 25146. It holds 3 reactions and 3 genes.
The model file names no subsystems; reactions are grouped by the subsystem or pathway that their identifiers have in BiGG, VMH, KEGG or MetaCyc, so a group may be only a fragment of its pathway.

reaction | equation | compartment | EC | gene rule | PMID
HSDx | L-Homoserine + NAD+ <-> L-Aspartate 4-semialdehyde + H+ + NADH | cytosol | 1.1.1.3 | WP_025828073.1 | -
THRA2i: L-allo-Threonine Aldolase | L-Allo-threonine -> Acetaldehyde + Glycine | cytosol | 4.1.2.5 | WP_025826761.1 or WP_025828873.1 | -
THRAi: Threonine aldolase | L-Threonine -> Acetaldehyde + Glycine | cytosol | 4.1.2.5 | WP_025826761.1 or WP_025828873.1 | -

Genes: WP_025828073.1, WP_025826761.1, WP_025828873.1